Organism: Lotus japonicus
Source: MapMan bin assignment (PLAZA 5.0)

Genes assigned to this bin (1):
- Lj4g0019515

MapMan bin: Protein biosynthesis > ribosome biogenesis > large ribosomal subunit (LSU) > LSU processome > pre-60S ribosomal subunit nuclear assembly > ARPF2-ARRS1 assembly complex > component ARRS1
Identifier: 17.1.2.2.1.11.2
Parent bin: Protein biosynthesis > ribosome biogenesis > large ribosomal subunit (LSU) > LSU processome > pre-60S ribosomal subunit nuclear assembly > ARPF2-ARRS1 assembly complex
